Organism: Zea mays
Source: MapMan bin assignment (PLAZA 5.0)

Genes assigned to this bin (5):
LOC100216981, Zm00001eb150440, LOC100217304, LOC100216987, LOC103635297

MapMan bin: Cytoskeleton organisation > microfilament network > actin organisation > regulator protein (SCAB)
Identifier: 20.2.3.1
Parent bin: Cytoskeleton organisation > microfilament network > actin organisation
